MapMan bin: Vesicle trafficking > ER export trafficking > protein cargo receptor activities > P24 GPI-anchor protein cargo receptor complex > component p24-delta
Species: Solanum lycopersicum
Database: MapMan bin assignment (PLAZA 5.0)
Identifier: 22.1.2.1.2
Parent bin: Vesicle trafficking > ER export trafficking > protein cargo receptor activities > P24 GPI-anchor protein cargo receptor complex

Genes assigned to this bin (8):
LOC101246078, LOC101248833, LOC101249259, LOC101249593, LOC101256528, LOC101258075, LOC101260534, Solyc06g060450.3
